Lipid metabolism > lipid degradation > glycerol metabolism > NAD-dependent glycerol-3-phosphate dehydrogenase
Lactuca sativa, MapMan bin assignment (PLAZA 5.0)

Identifier: 5.7.4.3
Parent bin: Lipid metabolism > lipid degradation > glycerol metabolism

Genes assigned to this bin (3):
- Lsat_1_v5_gn_1_99961
- Lsat_1_v5_gn_8_4381
- Lsat_1_v5_gn_9_31081
